N(7)-methylguanine-tRNA biosynthesis in Blastopirellula marina

Class: tRNA modification. Proteins placed by automatic annotation (unreviewed entries).

Member: tRNA (guanine(46)-N(7))-methyltransferase (EC 2.1.1.33). Genes: trmB (C5Y98_25975, A0A2S8F876), trmB (C5Y83_09105, A0A2S8FV59), trmB (C5Y98_12565, A0A2S8FXF4), trmB (C5Y96_03980, A0A2S8G3N5), trmB (C5Y93_05370, A0A2S8GSS4)
  guanosine(46) in tRNA + S-adenosyl-L-methionine = N(7)-methylguanosine(46) in tRNA + S-adenosyl-L-homocysteine [RHEA:42708]
